Lipoprotein biosynthesis (signal peptide cleavage) in Streptomyces yokosukanensis

Class: Protein modification. Proteins placed by automatic annotation (unreviewed entries).

Other members. Genes: lspA (AQI95_20355, A0A117Q1N9)
